NAD biosynthesis in Anoxybacter fermentans DY22613

Genome GCF_003991135.1 (Clostridia); 6 of 9 orthologous groups present.

- NadB, Aspartate oxidase (COG0029; EC 1.4.3.16): BBF96_RS15770 (WP_127018026.1, 543 aa)
- NadA, Quinolinate synthase (COG0379; EC 2.5.1.72): BBF96_RS15765 (WP_127018025.1, 304 aa)
- NadC, Nicotinate-nucleotide pyrophosphorylase (COG0157; EC 2.4.2.19): BBF96_RS15775 (WP_241392398.1, 290 aa)
- NadD, Nicotinate mononucleotide adenylyltransferase (COG1057; EC 2.7.7.18): BBF96_RS07340 (WP_127016539.1, 202 aa)
- NadE, NAD+ synthase (COG0171; EC 6.3.1.5): BBF96_RS12525 (WP_127017479.1, 245 aa)
- PncC, Nicotinamide mononucleotide deamidase (COG1546; EC 3.5.1.42): BBF96_RS03700 (WP_127015891.1, 423 aa)
Not found in this genome: PncB (COG1488), NadR (COG1056), NadR3 (COG3172)
